Thiamine diphosphate biosynthesis in Corynebacterium sanguinis

Class: Cofactor biosynthesis. Proteins placed by automatic annotation (unreviewed entries).

Sub-pathway: thiamine phosphate from 4-amino-2-methyl-5-diphosphomethylpyrimidine and 4-methyl-5-(2-phosphoethyl)-thiazole
Step 1 of 1: thiamine phosphate synthase (EC 2.5.1.3); hydroxymethylpyrimidine kinase (EC 2.7.1.49); phosphooxymethylpyrimidine kinase (EC 2.7.4.7). Genes: H0H28_07145 (A0A838WWE9)
  4-methyl-5-(2-phosphooxyethyl)-thiazole + 4-amino-2-methyl-5-(diphosphooxymethyl)pyrimidine + H(+) = thiamine phosphate + diphosphate [RHEA:22328]
  2-[(2R,5Z)-2-carboxy-4-methylthiazol-5(2H)-ylidene]ethyl phosphate + 4-amino-2-methyl-5-(diphosphooxymethyl)pyrimidine + 2 H(+) = thiamine phosphate + CO2 + diphosphate [RHEA:47844]
  2-(2-carboxy-4-methylthiazol-5-yl)ethyl phosphate + 4-amino-2-methyl-5-(diphosphooxymethyl)pyrimidine + 2 H(+) = thiamine phosphate + CO2 + diphosphate [RHEA:47848]
  4-amino-5-hydroxymethyl-2-methylpyrimidine + ATP = 4-amino-2-methyl-5-(phosphooxymethyl)pyrimidine + ADP + H(+) [RHEA:23096]
  4-amino-2-methyl-5-(phosphooxymethyl)pyrimidine + ATP = 4-amino-2-methyl-5-(diphosphooxymethyl)pyrimidine + ADP [RHEA:19893]
Step 1 of 1: thiamine phosphate synthase (EC 2.5.1.3). Genes: thiE (H0H28_11840, A0A838WVT8)
  4-methyl-5-(2-phosphooxyethyl)-thiazole + 4-amino-2-methyl-5-(diphosphooxymethyl)pyrimidine + H(+) = thiamine phosphate + diphosphate [RHEA:22328]
  2-(2-carboxy-4-methylthiazol-5-yl)ethyl phosphate + 4-amino-2-methyl-5-(diphosphooxymethyl)pyrimidine + 2 H(+) = thiamine phosphate + CO2 + diphosphate [RHEA:47848]
  2-[(2R,5Z)-2-carboxy-4-methylthiazol-5(2H)-ylidene]ethyl phosphate + 4-amino-2-methyl-5-(diphosphooxymethyl)pyrimidine + 2 H(+) = thiamine phosphate + CO2 + diphosphate [RHEA:47844]

Sub-pathway: thiamine diphosphate from thiamine phosphate
Step 1 of 1: thiamine-phosphate kinase (EC 2.7.4.16). Genes: thiL (H0H28_01420, A0A838WTA6)
  thiamine phosphate + ATP = thiamine diphosphate + ADP [RHEA:15913]

Not placed at a step:
Member: glycine oxidase (EC 1.4.3.19). Genes: thiO (H0H28_11815, A0A838WW53)
  glycine + O2 + H2O = glyoxylate + H2O2 + NH4(+) [RHEA:11532]
Member: phosphomethylpyrimidine synthase (EC 4.1.99.17). Genes: thiC (H0H28_11850, A0A838X4I0)
  5-amino-1-(5-phospho-beta-D-ribosyl)imidazole + S-adenosyl-L-methionine = 4-amino-2-methyl-5-(phosphooxymethyl)pyrimidine + CO + 5'-deoxyadenosine + formate + L-methionine + 3 H(+) [RHEA:24840]
Member: thiazole synthase (EC 2.8.1.10). Genes: thiG (H0H28_11805, A0A6C1U0U2)
  [ThiS sulfur-carrier protein]-C-terminal-Gly-aminoethanethioate + 2-iminoacetate + 1-deoxy-D-xylulose 5-phosphate = [ThiS sulfur-carrier protein]-C-terminal Gly-Gly + 2-[(2R,5Z)-2-carboxy-4-methylthiazol-5(2H)-ylidene]ethyl phosphate + 2 H2O + H(+) [RHEA:26297]
